Protein lipoylation via endogenous pathway in Paenibacillus uliginis N3/975

Class: Protein modification. Proteins placed by automatic annotation (unreviewed entries).

Sub-pathway: protein N(6)-(lipoyl)lysine from octanoyl-[acyl-carrier-protein]
Step 1 of 2: lipoyl(octanoyl) transferase (EC 2.3.1.181). Genes: lipB (SAMN05661091_3805, A0A1X7HJX3)
  octanoyl-[ACP] + L-lysyl-[protein] = N(6)-octanoyl-L-lysyl-[protein] + holo-[ACP] + H(+) [RHEA:17665]
